Cell cycle organisation > cytokinesis > phragmoplast disassembly > Katanin ATP-dependent microtubule severing complex > regulatory component
Digitaria exilis, MapMan bin assignment (PLAZA 5.0)

Identifier: 13.4.4.2.2
Parent bin: Cell cycle organisation > cytokinesis > phragmoplast disassembly > Katanin ATP-dependent microtubule severing complex

Genes assigned to this bin (6):
- Dexi5A01G0028990
- Dexi5B01G0029230
- Dexi7A01G0023040
- Dexi7B01G0023760
- Dexi9A01G0019500
- Dexi9B01G0019090
